# Candidatus Liberibacter asiaticus str. psy62

Carbohydrate-active enzymes of this genome, by CAZy family (locus or protein name [GenBank protein]).
Taxonomy ID: 537021
Lineage: cellular organisms; Bacteria; Pseudomonadati; Pseudomonadota; Alphaproteobacteria; Hyphomicrobiales; Rhizobiaceae; Liberibacter; Candidatus Liberibacter asiaticus
Glycoside Hydrolases (GH) in 3 proteins; GlycosylTransferases (GT) in 8 proteins; Carbohydrate Esterases (CE) in 1 proteins

GH24 (2): CLIBASIA_04790 [ACT57529.1]; CLIBASIA_04800 (fragment) [ACT57531.1]
GH103 (1): CLIBASIA_00965 [ACT56781.1]
GT2+GT2 (1): CLIBASIA_04085 [ACT57391.1]
GT4 (1): CLIBASIA_01630 [ACT56914.2]
GT19 (1): CLIBASIA_03290 (LpxB) [ACT57240.1]
GT25 (1): CLIBASIA_05080 [ACT57587.1]
GT28 (1): CLIBASIA_04995 (MurG) [ACT57570.1]
GT30 (1): CLIBASIA_01435 [ACT56875.1]
GT51 (1): CLIBASIA_03195 [ACT57225.1]
GT119 (1): CLIBASIA_05000 [ACT57571.1]
CE11 (1): CLIBASIA_05410 (LpxC) [ACT57648.1]